Novobiocin biosynthesis in Bacillus sanguinis
Subsystem of 2817476.3 (emmamglass/ProbioticsAndWomensHealth), a genome-scale metabolic model of Bacillus sanguinis. It holds 3 reactions and 1 gene.
The model file names no subsystems; reactions are grouped by the subsystem or pathway that their identifiers have in BiGG, VMH, KEGG or MetaCyc, so a group may be only a fragment of its pathway.

- Coumermic acid + 2 dTDP-5-dimethyl-L-lyxose + 2 S-Adenosyl-L-methionine <=> Coumermycin D + 2 dTDP + 2 S-Adenosyl-homocysteine + 2 H+ in the cytosol. rxn04584, encoded by ag:AAN65238.
- Novclobiocin 105 + S-Adenosyl-L-methionine <=> Novclobiocin 104 + S-Adenosyl-homocysteine + H+ in the cytosol. rxn04590, encoded by ag:AAN65238.
- Desmethyldescarbamoylnovobiocin + S-Adenosyl-L-methionine <=> Descarbamoylnovobiocin + S-Adenosyl-homocysteine + H+ in the cytosol. rxn04587 (EC 2.1.1.285), encoded by ag:AAN65238.